Organism: Sediminibacillus albus. Proteins placed by automatic annotation (unreviewed entries).

Sub-pathway: menaquinol from 1,4-dihydroxy-2-naphthoate
Step 1 of 2: 1,4-dihydroxy-2-naphthoate polyprenyltransferase (EC 2.5.1.74). Genes: menA (SAMN05216243_1932, A0A1G8Z2V0)
  an all-trans-polyprenyl diphosphate + 1,4-dihydroxy-2-naphthoate + H(+) = a 2-demethylmenaquinol + CO2 + diphosphate [RHEA:26478]
Step 2 of 2: demethylmenaquinone methyltransferase (EC 2.1.1.163). Genes: menG (SAMN05216243_0225, A0A1G8VN55)
  a 2-demethylmenaquinol + S-adenosyl-L-methionine = a menaquinol + S-adenosyl-L-homocysteine + H(+) [RHEA:42640]

Not placed at a step:
Member: o-succinylbenzoate synthase (EC 4.2.1.113). Genes: menC (SAMN05216243_2106, A0A1G8ZMA9)
  (1R,6R)-6-hydroxy-2-succinyl-cyclohexa-2,4-diene-1-carboxylate = 2-succinylbenzoate + H2O [RHEA:10196]
Member: o-succinylbenzoate--CoA ligase (EC 6.2.1.26). Genes: menE (SAMN05216243_1938, A0A1G8Z387)
  2-succinylbenzoate + ATP + CoA = 2-succinylbenzoyl-CoA + AMP + diphosphate [RHEA:17009]
Member: isochorismate synthase (EC 5.4.4.2). Genes: menF (SAMN05216243_1933, A0A1G8Z2X0)
  chorismate = isochorismate [RHEA:18985]
Member: 2-succinyl-5-enolpyruvyl-6-hydroxy-3-cyclohexene-1-carboxylic-acid synthase (EC 2.2.1.9). Genes: menD (SAMN05216243_1934, A0A1G8Z0K8)
  isochorismate + 2-oxoglutarate + H(+) = 5-enolpyruvoyl-6-hydroxy-2-succinyl-cyclohex-3-ene-1-carboxylate + CO2 [RHEA:25593]
Member: 2-succinyl-6-hydroxy-2,4-cyclohexadiene-1-carboxylate synthase (EC 4.2.99.20). Genes: menH (SAMN05216243_1935, A0A1G8Z0S9)
  5-enolpyruvoyl-6-hydroxy-2-succinyl-cyclohex-3-ene-1-carboxylate = (1R,6R)-6-hydroxy-2-succinyl-cyclohexa-2,4-diene-1-carboxylate + pyruvate [RHEA:25597]
Member: 1,4-dihydroxy-2-naphthoyl-CoA synthase (EC 4.1.3.36). Genes: menB (SAMN05216243_1936, A0A1G8Z0K7)
  2-succinylbenzoyl-CoA + H(+) = 1,4-dihydroxy-2-naphthoyl-CoA + H2O [RHEA:26562]

Pathway: menaquinone biosynthesis (quinol/quinone metabolism) in Sediminibacillus albus.
